1-deoxy-D-xylulose 5-phosphate biosynthesis in Blastopirellula retiformator

Class: Metabolic intermediate biosynthesis. Proteins placed by automatic annotation (unreviewed entries).

Sub-pathway: 1-deoxy-D-xylulose 5-phosphate from D-glyceraldehyde 3-phosphate and pyruvate
Step 1 of 1: 1-deoxy-D-xylulose-5-phosphate synthase (EC 2.2.1.7). Genes: dxs (Enr8_35140, A0A5C5V1I1)
  D-glyceraldehyde 3-phosphate + pyruvate + H(+) = 1-deoxy-D-xylulose 5-phosphate + CO2 [RHEA:12605]
